Organism: Sorghum bicolor
Source: MapMan bin assignment (PLAZA 5.0)

Genes assigned to this bin (2):
- LOC8065349 (paired amphipathic helix protein Sin3-like 5)
- LOC8079088 (paired amphipathic helix protein Sin3-like 3)

MapMan bin: Chromatin organisation > post-translational histone modification > histone deacetylation > HD1 histone deacetylase family > class-I histone deacetylase activities > SNL-HDA19 histone deacetylase complex > key scaffold component SNL
Identifier: 12.3.2.1.1.2.2
Parent bin: Chromatin organisation > post-translational histone modification > histone deacetylation > HD1 histone deacetylase family > class-I histone deacetylase activities > SNL-HDA19 histone deacetylase complex
